miR-551-3p (seed CGACCCA)
Mus musculus, TargetScanHuman 8.0

Members: mmu-miR-551b-3p GCGACCCAUACUUGGUUUCAG

Method: default predictions from seed matches in 3' UTRs; a lower score predicts stronger repression; sites lie in this species' sequence aligned to the human 3' UTR, and genes are matched by the human symbol

Score from -0.4 to -0.2 (4):
Mef2c, Osbpl6, Adgrl1, Erbb4
